Organism: Lentilactobacillus sunkii DSM 19904. Proteins placed by automatic annotation (unreviewed entries).

Sub-pathway: (S)-tetrahydrodipicolinate from L-aspartate
Step 1 of 4: aspartate kinase (EC 2.7.2.4). Genes: FD17_GL000881 (A0A0R1L4D9), FD17_GL001210 (A0A0R1L9G0)
  L-aspartate + ATP = 4-phospho-L-aspartate + ADP [RHEA:23776]
Step 2 of 4: aspartate-semialdehyde dehydrogenase (EC 1.2.1.11). Genes: asd (FD17_GL001201, A0A0R1LAS7)
  L-aspartate 4-semialdehyde + phosphate + NADP(+) = 4-phospho-L-aspartate + NADPH + H(+) [RHEA:24284]
Step 3 of 4: 4-hydroxy-tetrahydrodipicolinate synthase (EC 4.3.3.7). Genes: dapA (FD17_GL001204, A0A0R1L173)
  L-aspartate 4-semialdehyde + pyruvate = (2S,4S)-4-hydroxy-2,3,4,5-tetrahydrodipicolinate + H2O + H(+) [RHEA:34171]
Step 4 of 4: 4-hydroxy-tetrahydrodipicolinate reductase (EC 1.17.1.8). Genes: dapB (FD17_GL001203, A0A0R1L1F6)
  (S)-2,3,4,5-tetrahydrodipicolinate + NADP(+) + H2O = (2S,4S)-4-hydroxy-2,3,4,5-tetrahydrodipicolinate + NADPH + H(+) [RHEA:35331]
  (S)-2,3,4,5-tetrahydrodipicolinate + NAD(+) + H2O = (2S,4S)-4-hydroxy-2,3,4,5-tetrahydrodipicolinate + NADH + H(+) [RHEA:35323]

Sub-pathway: LL-2,6-diaminopimelate from (S)-tetrahydrodipicolinate (acetylase route)
Step 1 of 3: tetrahydrodipicolinate N-acetyltransferase (EC 2.3.1.89). Genes: dapH (FD17_GL001206, A0A0R1L170)
  (S)-2,3,4,5-tetrahydrodipicolinate + acetyl-CoA + H2O = L-2-acetamido-6-oxoheptanedioate + CoA [RHEA:13085]
Step 3 of 3: N-acetyldiaminopimelate deacetylase (EC 3.5.1.47). Genes: FD17_GL001205 (A0A0R1L169)
  N-acetyl-(2S,6S)-2,6-diaminopimelate + H2O = (2S,6S)-2,6-diaminopimelate + acetate [RHEA:20405]

Sub-pathway: LL-2,6-diaminopimelate from (S)-tetrahydrodipicolinate (succinylase route)
Step 3 of 3: succinyl-diaminopimelate desuccinylase (EC 3.5.1.18). Genes: FD17_GL001771 (A0A0R1KUN3), FD17_GL001243 (A0A0R1L5S1)
  N-succinyl-(2S,6S)-2,6-diaminopimelate + H2O = (2S,6S)-2,6-diaminopimelate + succinate [RHEA:22608]

Sub-pathway: DL-2,6-diaminopimelate from LL-2,6-diaminopimelate
Step 1 of 1: diaminopimelate epimerase (EC 5.1.1.7). Genes: dapF (FD17_GL001211, A0A0R1LB62)
  (2S,6S)-2,6-diaminopimelate = meso-2,6-diaminopimelate [RHEA:15393]

Sub-pathway: L-lysine from DL-2,6-diaminopimelate
Step 1 of 1: diaminopimelate decarboxylase (EC 4.1.1.20). Genes: lysA (FD17_GL001207, A0A0R1L284)
  meso-2,6-diaminopimelate + H(+) = L-lysine + CO2 [RHEA:15101]

Pathway: L-lysine biosynthesis via DAP pathway (amino-acid biosynthesis) in Lentilactobacillus sunkii DSM 19904.
